Carbohydrate-active enzymes of one genome, by CAZy family (locus or protein name [GenBank protein]).
Glycoside Hydrolases (GH) in 40 proteins; GlycosylTransferases (GT) in 41 proteins; Polysaccharide Lyases (PL) in 3 proteins; Carbohydrate Esterases (CE) in 8 proteins; Auxiliary Activitys (AA) in 1 proteins; Carbohydrate-Binding Modules (CBM) in 16 proteins

GH1
  ACKTRM_09835 (BglA) [XYY41689.1]
  ACKTRM_18275 [XYY43232.1]
  ACKTRM_01795 [XYY43727.1]
  ACKTRM_06185 (LacG) [XYY44509.1]
  ACKTRM_18500 [XYY43274.1]
GH3
  ACKTRM_01065 [XYY43598.1]
GH4
  ACKTRM_04220 (GlvA) [XYY44165.1]
  ACKTRM_13900 (MelA) [XYY42441.1]
  ACKTRM_18200 (LicH) [XYY43219.1]
GH5+CBM3
  ACKTRM_09185 [XYY45081.1]
GH11
  ACKTRM_17215 (XynA) [XYY43035.1]
GH13
  ACKTRM_01550 [XYY43683.1]
  ACKTRM_14470 [XYY42522.1]
  ACKTRM_04040 (TreC) [XYY44130.1]
GH13+CBM26
  ACKTRM_01640 (AmyE) [XYY43700.1]
GH16
  ACKTRM_18420 (BglS) [XYY43260.1]
GH23
  ACKTRM_05875 [XYY44452.1]
  ACKTRM_09585 [XYY41643.1]
GH26
  ACKTRM_18290 [XYY43235.1]
GH30
  ACKTRM_09205 [XYY45085.1]
  ACKTRM_09830 [XYY41688.1]
GH32
  ACKTRM_19150 [XYY43390.1]
  ACKTRM_16230 [XYY42852.1]
  ACKTRM_17965 [XYY43177.1]
GH43
  ACKTRM_18520 [XYY43277.1]
  ACKTRM_13200 [XYY42309.1]
GH43+CBM6
  ACKTRM_09210 [XYY45086.1]
GH43+CBM91
  ACKTRM_08800 (XynB) [XYY45010.1]
GH46
  ACKTRM_15160 (CsN) [XYY42656.1]
GH51
  ACKTRM_13155 [XYY42302.1]
  ACKTRM_13050 [XYY42282.1]
GH53
  ACKTRM_06155 [XYY44504.1]
GH68
  ACKTRM_19145 [XYY43389.1]
GH73
  ACKTRM_16770 [XYY42953.1]
  ACKTRM_14385 [XYY42509.1]
GH126
  ACKTRM_02245 [XYY43814.1]
GH171
  ACKTRM_01060 [XYY43597.1]
GHnc
  ACKTRM_03275 [XYY43990.1]
GT1
  ACKTRM_09740 [XYY41672.1]
  ACKTRM_06250 [XYY45177.1]
  ACKTRM_03080 [XYY43958.1]
GT2
  ACKTRM_06480 [XYY44563.1]
  ACKTRM_06615 [XYY44589.1]
  ACKTRM_16670 (TuaG) [XYY42933.1]
  ACKTRM_16795 [XYY42958.1]
  ACKTRM_17905 [XYY43166.1]
  ACKTRM_04390 [XYY44197.1]
  ACKTRM_03820 [XYY44092.1]
  ACKTRM_16130 [XYY42835.1]
  ACKTRM_17935 [XYY43171.1]
  ACKTRM_16115 [XYY42832.1]
  ACKTRM_16105 [XYY42830.1]
  ACKTRM_09960 [XYY41710.1]
  ACKTRM_16750 [XYY42949.1]
  ACKTRM_03855 [XYY44098.1]
  ACKTRM_02260 [XYY43817.1]
GT4
  ACKTRM_16690 (TuaC) [XYY42937.1]
  ACKTRM_16125 [XYY42834.1]
  ACKTRM_16135 [XYY42836.1]
  ACKTRM_19090 [XYY43379.1]
  ACKTRM_10510 (BshA) [XYY41803.1]
  ACKTRM_19075 [XYY43376.1]
  ACKTRM_16665 (TuaH) [XYY42932.1]
GT8
  ACKTRM_18155 [XYY43211.1]
GT26
  ACKTRM_16760 [XYY42951.1]
GT28
  ACKTRM_10205 [XYY41746.1]
  ACKTRM_07665 (MurG) [XYY44788.1]
GT51
  ACKTRM_10440 [XYY41789.1]
  ACKTRM_05240 [XYY44337.1]
  ACKTRM_17645 [XYY43118.1]
  ACKTRM_14590 [XYY42546.1]
GT119
  ACKTRM_18005 [XYY43185.1]
  ACKTRM_07480 [XYY44752.1]
  ACKTRM_17170 (FtsW) [XYY43027.1]
  ACKTRM_07660 (SpovE) [XYY44787.1]
GT122
  ACKTRM_16120 [XYY42833.1]
GTnc
  ACKTRM_03815 [XYY44091.1]
  ACKTRM_03825 [XYY44093.1]
  ACKTRM_17875 [XYY43161.1]
PL1
  ACKTRM_03905 [XYY44106.1]
  ACKTRM_18485 [XYY43271.1]
PL9
  ACKTRM_16515 [XYY42903.1]
CE4
  ACKTRM_12245 [XYY42131.1]
  ACKTRM_05000 [XYY44292.1]
  ACKTRM_00945 (PdaB) [XYY43588.1]
  ACKTRM_08395 [XYY44932.1]
  ACKTRM_04145 (PdaA) [XYY44151.1]
CE7
  ACKTRM_01710 (CaH) [XYY43713.1]
CE9
  ACKTRM_16420 (NagA) [XYY42886.1]
CE14
  ACKTRM_10515 (Bshb1) [XYY41804.1]
AA10
  ACKTRM_08905 [XYY45028.1]
CBM50
  ACKTRM_06435 [XYY44554.1]
  ACKTRM_06340 [XYY44538.1]
  ACKTRM_12710 (SafA) [XYY42218.1]
  ACKTRM_07040 [XYY45181.1]
  ACKTRM_12850 [XYY42246.1]
  ACKTRM_10785 [XYY41857.1]
CBM50+CBM50
  ACKTRM_04895 [XYY44272.1]
  ACKTRM_09615 [XYY41648.1]
CBM50+CBM50+CBM50+CBM50
  ACKTRM_09735 [XYY41671.1]
CBM50+CBM50+CBM50+CBM50+CBM50
  ACKTRM_04870 [XYY44267.1]
CBM50+CBM50+GH18
  ACKTRM_00115 [XYY45119.1]
  ACKTRM_06665 [XYY44599.1]

Name of this entry: Bacillus sp. D7-8.